A KEGG organism pathway
Organism: Amycolatopsis japonica (Prokaryotes > Bacteria > Actinomycetota > Amycolatopsis)
The steps and any description are KEGG's general ones. This genome's genes are matched to them by orthology.

Reactions:
- epsilon-Caprolactone => 6-Hydroxyhexanoic acid. epsilon-Caprolactone + H2O <=> 6-Hydroxyhexanoic acid (R03751, EC 3.1.1.17). Catalysed by gluconolactonase: AJAP_11105.
- Adipate semialdehyde => Adipate. Adipate semialdehyde + NADP+ + H2O <=> Adipate + NADPH + H+ (R05099, EC 1.2.1.4). Catalysed by NADP-dependent aldehyde dehydrogenase: AJAP_14530, AJAP_21020.
- Adipyl-CoA => 5-Carboxy-2-pentenoyl-CoA. Adipyl-CoA + FAD <=> 5-Carboxy-2-pentenoyl-CoA + FADH2 (R06943, EC 1.3.99.-). Catalysed by acyl-CoA dehydrogenase: AJAP_22445.
- 5-Carboxy-2-pentenoyl-CoA => (3S)-3-Hydroxyadipyl-CoA. 5-Carboxy-2-pentenoyl-CoA + H2O <=> (3S)-3-Hydroxyadipyl-CoA (R06942, EC 4.2.1.17). Catalysed by enoyl-CoA hydratase: AJAP_07805, AJAP_36900; 3-hydroxyacyl-CoA dehydrogenase / enoyl-CoA hydratase / 3-hydroxybutyryl-CoA epimerase: AJAP_05490.
- (3S)-3-Hydroxyadipyl-CoA => 3-Oxoadipyl-CoA. (3S)-3-Hydroxyadipyl-CoA + NAD+ <=> 3-Oxoadipyl-CoA + NADH + H+ (R06941, EC 1.1.1.35). Catalysed by 3-hydroxyacyl-CoA dehydrogenase / enoyl-CoA hydratase / 3-hydroxybutyryl-CoA epimerase: AJAP_05490.
- Cyclohexane => Cyclohexanol. Cyclohexane + Oxygen + NADH + H+ <=> Cyclohexanol + NAD+ + H2O (R06945, EC 1.14.15.3). Catalysed by alkane 1-monooxygenase: AJAP_12590, AJAP_17505.

Name of this pathway: Caprolactam degradation - Amycolatopsis japonica
KEGG pathway aja00930
Class: Metabolism > Xenobiotics biodegradation and metabolism
